A KEGG organism pathway
Organism: Enterobacter pasteurii (Prokaryotes > Bacteria > Enterobacteria > Enterobacter)
Projected from a reference pathway through KEGG orthologs, so not all of it need apply to this organism.

Reactions
1D-myo-Inositol 3-phosphate => myo-Inositol. 1D-myo-Inositol 3-phosphate + H2O <=> myo-Inositol + Orthophosphate (R01187, EC 3.1.3.25). Catalysed by myo-inositol-1(or 4)-monophosphatase: suhB (HWQ17_19385).
Inositol 1-phosphate => myo-Inositol. Inositol 1-phosphate + H2O <=> myo-Inositol + Orthophosphate (R01185, EC 3.1.3.25). Catalysed by myo-inositol-1(or 4)-monophosphatase: suhB.
myo-Inositol <=> 2,4,6/3,5-Pentahydroxycyclohexanone. myo-Inositol + NAD+ <=> 2,4,6/3,5-Pentahydroxycyclohexanone + NADH + H+ (R01183, EC 1.1.1.18). Catalysed by myo-inositol 2-dehydrogenase / D-chiro-inositol 1-dehydrogenase: iolG (HWQ17_19625).
2,4,6/3,5-Pentahydroxycyclohexanone <=> 3D-3,5/4-Trihydroxycyclohexane-1,2-dione. 2,4,6/3,5-Pentahydroxycyclohexanone <=> 3D-3,5/4-Trihydroxycyclohexane-1,2-dione + H2O (R02782, EC 4.2.1.44). Catalysed by inosose dehydratase: iolE (HWQ17_19655).
3D-3,5/4-Trihydroxycyclohexane-1,2-dione => 5-Deoxy-D-glucuronate. 3D-3,5/4-Trihydroxycyclohexane-1,2-dione + H2O <=> 5-Deoxy-D-glucuronate (R08603, EC 3.7.1.22). Catalysed by 3D-(3,5/4)-trihydroxycyclohexane-1,2-dione acylhydrolase (decyclizing): iolD (HWQ17_19620).
5-Deoxy-D-glucuronate <=> 2-Deoxy-5-keto-D-gluconic acid (R08503, EC 5.3.1.30). Catalysed by 5-deoxy-glucuronate isomerase: iolB (HWQ17_19660).
2-Deoxy-5-keto-D-gluconic acid => 2-Deoxy-5-keto-D-gluconic acid 6-phosphate. 2-Deoxy-5-keto-D-gluconic acid + ATP <=> 2-Deoxy-5-keto-D-gluconic acid 6-phosphate + ADP (R05661, EC 2.7.1.92). Catalysed by 5-dehydro-2-deoxygluconokinase: iolC (HWQ17_19650).
3-Oxopropanoate => Acetyl-CoA. 3-Oxopropanoate + CoA + NAD+ <=> Acetyl-CoA + CO2 + NADH + H+ (R00705, EC 1.2.1.18, 1.2.1.27). Catalysed by malonate-semialdehyde dehydrogenase (acetylating) / methylmalonate-semialdehyde dehydrogenase: HWQ17_19615.
3-Oxopropanoate => Acetyl-CoA. 3-Oxopropanoate + CoA + NADP+ <=> Acetyl-CoA + CO2 + NADPH + H+ (R00706, EC 1.2.1.18). Catalysed by malonate-semialdehyde dehydrogenase (acetylating) / methylmalonate-semialdehyde dehydrogenase: HWQ17_19615.
Glycerone phosphate => D-Glyceraldehyde 3-phosphate. D-Glyceraldehyde 3-phosphate <=> Glycerone phosphate (R01015, EC 5.3.1.1). Catalysed by triosephosphate isomerase (TIM): tpiA (HWQ17_13870).
myo-Inositol 4-phosphate => myo-Inositol. myo-Inositol 4-phosphate + H2O <=> myo-Inositol + Orthophosphate (R01186, EC 3.1.3.25). Catalysed by myo-inositol-1(or 4)-monophosphatase: suhB.
1D-chiro-Inositol <=> 1-Keto-D-chiro-inositol. 1D-chiro-Inositol + NAD+ <=> 1-Keto-D-chiro-inositol + NADH + H+ (R09951, EC 1.1.1.369). Catalysed by myo-inositol 2-dehydrogenase / D-chiro-inositol 1-dehydrogenase: iolG.

Name of this pathway: Inositol phosphate metabolism - Enterobacter pasteurii
KEGG pathway ept00562
Class: Metabolism > Carbohydrate metabolism
